MapMan bin: External stimuli response > salinity > SOS (Salt Overly Sensitive) signalling pathway > SOS3-SOS2 signalling > calcium-dependent regulatory protein (SCaBP8/CBL10)
Species: Oryza sativa ssp. indica
Database: MapMan bin assignment (PLAZA 5.0)
Identifier: 26.6.1.1.3
Parent bin: External stimuli response > salinity > SOS (Salt Overly Sensitive) signalling pathway > SOS3-SOS2 signalling

Genes assigned to this bin (2):
- OsR498G0101399300.01
- OsR498G0101871100.01
